Organism: Eragrostis curvula
Source: MapMan bin assignment (PLAZA 5.0)

Genes assigned to this bin (1):
- EJB05_01429

MapMan bin: Lipid metabolism > lipid trafficking > endoplasmic reticulum-plastid lipid transfer > lipid trafficking cofactor (TGD5)
Identifier: 5.8.2.4
Parent bin: Lipid metabolism > lipid trafficking > endoplasmic reticulum-plastid lipid transfer
